methylerythritol phosphate pathway II

Organism: Ricinus communis
Source: CastorbeanCyc enzyme list, placed on PMN pathways by enzyme name (computationally predicted pathway/genome database)

Identifier: PWY-7560
Synonyms: nonmevalonate isopentenyl diphosphate biosynthesis; methylerythritol phosphate degradation; MEP degradation; deoxyxylulose phosphate pathway; DOXP pathway; Rohmer pathway; isopentenyl diphosphate biosynthesis -- mevalonate-independent; nonmevalonate isoprenoid pathway; MEP pathway
Pathway class: Methylerythritol Phosphate Pathways
Linked pathways: pyruvate -> Glycolysis; D-glyceraldehyde 3-phosphate -> Glycolysis; 3-methylbut-3-en-1-yl diphosphate -> geranyl diphosphate biosynthesis -> Polyprenyl Biosynthesis
Evidence in the reference record: computational

Summary (from the reference record of this pathway):
General Background The biosynthesis of isopentenyl diphosphate (IPP) can occur via two distinct routes: the mevalonate pathway I (MVA pathway) and the methylerythritol phosphate pathway I (MEP pathway, this pathway) [PMID 11078528]. In the former, IPP is synthesized from the condensation of three acetyl-CoA molecules; in the MEP pathway IPP is synthesized via the condensation of pyruvate and D-glyceraldehyde 3-phosphate. For many years, the MVA pathway was considered to be the sole source of IPP in all living organisms. However, several inconsistencies led to the discovery of the MEP pathway in bacteria and plants. In plants the MVA pathway is located in the cytosol whilst the MEP pathway is found in plastids. The MEP pathway is present in most eubacteria, unicellular green algae, the chloroplasts of phototrophic organisms and some unicellular eukaryotes related to photosynthetic phyla, such as the Plasmodium parasites [PMID 15473867]. About This Pathway Isopentenyl diphosphate (IPP) and its isomer dimethylallyl diphosphate (DMAPP) are the fundamental units in isoprenoid biosynthesis. Both are produced from D-glyceraldehyde 3-phosphate and pyruvate via this pathway. D-glyceraldehyde-3-phosphate and pyruvate are initially combined to yield 1-deoxy-D-xylulose 5-phosphate (DOXP). DOXP is then rearranged and reduced to generate the pathway's namesake compound, 2-C-methyl-D-erythritol 4-phosphate (MEP). Interestingly, two rather different enzymes, that share no sequence homology, are able to catalyze this reaction - the DXR enzymes, and the DRL (DXR-like) enzymes [PMID 20660776]. In the third reaction MEP is converted into 4-(cytidine 5'-diphospho)-2-C-methyl-D-erythritol, which is subsequently phosphorylated at the 2 position hydroxy group, yielding 2-phospho-4-(cytidine 5'-diphospho)-2-C-methyl-D-erythritol. This product is then converted into 2-C-methyl-D-erythritol-2,4-cyclodiphosphate. Subsequently, it is reduced to generate 1-hydroxy-2-methyl-2-(E)-butenyl 4-diphosphate [PMID 12198182]. This diphosphate compound is converted by a single enzyme into a 5-6:1 ratio of IPP and DMAPP in the final step. In Escherichia coli this ratio is subsequently adjusted to 3:7 by isopentenyl diphosphate isomerase. IPP and DMAPP serve as the basic building blocks of polyisoprenoid biosynthesis. The difference between this pathway variant and the bacterial variant described in methylerythritol phosphate pathway I is the conversion of 1-hydroxy-2-methyl-2-(E)-butenyl 4-diphosphate to 2-C-methyl-D-erythritol-2,4-cyclodiphosphate. In this variant, that enzyme utilizes ferredoxin as the electron donor (EC 1.17.7.1, (E)-4-hydroxy-3-methylbut-2-enyl-diphosphate synthase (ferredoxin)), while in the other variant the enzyme utilizes flavodoxin (EC-1.17.7.b). This pathway, which is not present in humans, is involved in production of phosphate-containing antigens recognized by γ-δ T lymphocytes [PMID 11675382].

Reactions in order:
1. H+ + pyruvate + D-glyceraldehyde 3-phosphate => 1-deoxy-D-xylulose 5-phosphate + CO2 (EC 2.2.1.7; DXS-RXN)
   enzyme: 1-deoxy-D-xylulose-5-phosphate synthase, encoded by 29912.T000309, 29235.T000006, 29726.T000075, 27506.T000002
2. 1-deoxy-D-xylulose 5-phosphate + NADPH + H+ => 2-C-methyl-D-erythritol 4-phosphate + NADP+ (EC 1.1.1.267; DXPREDISOM-RXN)
   enzyme: 1-deoxy-D-xylulose 5-phosphate reductoisomerase, encoded by 30147.T000220
3. H+ + 2-C-methyl-D-erythritol 4-phosphate + CTP => 4-(cytidine 5'-diphospho)-2-C-methyl-D-erythritol + diphosphate (EC 2.7.7.60; 2.7.7.60-RXN)
   enzyme: 2-C-methyl-D-erythritol 4-phosphate cytidylyltransferase, encoded by 43953.T000001, 30063.T000012
4. 4-(cytidine 5'-diphospho)-2-C-methyl-D-erythritol + ATP => H+ + 2-phospho-4-(cytidine 5'-diphospho)-2-C-methyl-D-erythritol + ADP (EC 2.7.1.148; 2.7.1.148-RXN)
   enzyme: 4-(cytidine 5'-diphospho)-2-C-methyl-D-erythritol kinase, encoded by 47040.T000002, 29785.T000009
5. 2-phospho-4-(cytidine 5'-diphospho)-2-C-methyl-D-erythritol => 2-C-methyl-D-erythritol-2,4-cyclodiphosphate + CMP (EC 4.6.1.12; RXN0-302)
   enzyme: 2-C-methyl-D-erythritol 2,4-cyclodiphosphate synthase, encoded by 30190.T000509
6. 2-C-methyl-D-erythritol-2,4-cyclodiphosphate + 2 reduced ferredoxin [iron-sulfur] cluster + H+ => (E)-4-hydroxy-3-methylbut-2-en-1-yl diphosphate + 2 oxidized ferredoxin [iron-sulfur] cluster + H2O (EC 1.17.7.1; RXN0-882)
   enzyme: 4-hydroxy-3-methylbut-2-en-1-yl diphosphate synthase, encoded by 28076.T000008
7. (E)-4-hydroxy-3-methylbut-2-en-1-yl diphosphate + 2 reduced ferredoxin [iron-sulfur] cluster + 2 H+ => 3-methylbut-3-en-1-yl diphosphate + 2 oxidized ferredoxin [iron-sulfur] cluster + H2O (EC 1.17.7.4; ISPH2-RXN)
   enzyme: isopentenyl-diphosphate:NAD(P)+ oxidoreductase, encoded by 29851.T000097
8. 3-methylbut-3-en-1-yl diphosphate <=> prenyl diphosphate (EC 5.3.3.2; IPPISOM-RXN)
   enzyme: isopentenyl-diphosphate Delta-isomerase, encoded by 29929.T000086, 30131.T000052
9. (E)-4-hydroxy-3-methylbut-2-en-1-yl diphosphate + 2 reduced ferredoxin [iron-sulfur] cluster + 2 H+ => prenyl diphosphate + 2 oxidized ferredoxin [iron-sulfur] cluster + H2O (EC 1.17.7.4; RXN0-884)
   enzyme: dimethylallyl-diphosphate:NAD(P)+ oxidoreductase, encoded by 29851.T000097
   follows step 6

Genes (14): 29912.T000309, 29235.T000006, 29726.T000075, 27506.T000002, 30147.T000220, 43953.T000001, 30063.T000012, 47040.T000002, 29785.T000009, 30190.T000509, 28076.T000008, 29851.T000097, 29929.T000086, 30131.T000052
